Chloroalkane and chloroalkene degradation - Arsenicicoccus sp. oral taxon 190
KEGG pathway ars00625
Organism: Arsenicicoccus sp. oral taxon 190 (Prokaryotes > Bacteria > Actinomycetota > Arsenicicoccus)
Genes are placed on KEGG's reference pathway by orthology. The organism may not use every step.
Class: Metabolism > Xenobiotics biodegradation and metabolism

Reactions:
- Formaldehyde => Formate. Formaldehyde + NAD+ + H2O <=> Formate + NADH + H+ (R00604, EC 1.2.1.46). Catalysed by glutathione-independent formaldehyde dehydrogenase: ADJ73_06845.
- Chloroacetic acid => Glycolate. Chloroacetic acid + H2O <=> Glycolate + Hydrochloric acid (R05287, EC 3.8.1.3). Catalysed by haloacetate dehalogenase: ADJ73_05495.
- trans-3-Chloro-2-propene-1-ol => trans-3-Chloroallyl aldehyde. trans-3-Chloro-2-propene-1-ol + NAD+ <=> trans-3-Chloroallyl aldehyde + NADH + H+ (R05233, EC 1.1.1.1). Catalysed by alcohol dehydrogenase, propanol-preferring: ADJ73_06090.
- cis-3-Chloro-2-propene-1-ol => cis-3-Chloroallyl aldehyde. cis-3-Chloro-2-propene-1-ol + NAD+ <=> cis-3-Chloroallyl aldehyde + NADH + H+ (R05234, EC 1.1.1.1). Catalysed by alcohol dehydrogenase, propanol-preferring: ADJ73_06090.
